VHL: predicted functional interactions
Reactome functional interaction network. Organism: Homo sapiens.

VHL has a predicted functional interaction (classifier score) with AKT1 (0.92), ATM (0.89), CAPN7 (0.89), CDC34 (0.89), HNRNPAB (0.91), KIFAP3 (0.91), PBRM1 (0.88), PRKCZ (0.93), PRMT8 (0.91), RAF1 (0.90), RNF7 (0.91), TPT1 (0.91).